Gut microbiome atlas model msp_1350: Fructose and mannose metabolism
Organism: unclassified Prevotella (metagenomic species pangenome msp_1350)
8 reactions.
The model file names no subsystems; reactions are grouped by the subsystem or pathway that their identifiers have in BiGG, VMH, KEGG or MetaCyc, so a group may be only a fragment of its pathway.

reaction | equation | compartment | EC | gene rule | PMID
rxn01310: alpha-D-Glucose:NADP+ 1-oxidoreductase | NADPH + D-Glucose + H+ → NADP + Sorbitol | cytosol | 1.1.1.21 | - | -
rxn06983: Protein-N(pai)-phosphohistidine:sugar N(pai)-phosphotransferase | H+ + Sorbitol + Protein N-pros-phosphohistidine → Sorbitol 6-phosphate + Protein histidine | cytosol | 2.7.1.69 | - | -
rxn01870: D-Fructose 1-phosphate D-glyceraldehyde-3-phosphate-lyase | D-fructose-1-phosphate → Glycerone-phosphate + D-Glyceraldehyde | cytosol | 4.1.2.13 | - | -
rxn06201: Protein-N(pai)-phosphohistidine:sugar N(pai)-phosphotransferase | H+ + D-Mannose + Protein N-pros-phosphohistidine → D-mannose-6-phosphate + Protein histidine | cytosol | 2.7.1.69 | - | -
rxn01329: D-Mannose 6-phosphate 1,6-phosphomutase | D-mannose-6-phosphate ⇌ D-Mannose1-phosphate | cytosol | 5.4.2.8 | - | -
rxn00641: GTP:alpha-D-mannose-1-phosphate guanylyltransferase | GTP + D-Mannose1-phosphate ⇌ PPi + GDP-mannose | cytosol | 2.7.7.13 | - | -
rxn00642: GDPmannose 4,6-hydro-lyase | GDP-mannose → H2O + GDP-4-dehydro-D-rhamnose | cytosol | 4.2.1.47 | - | -
rxn03962: GDP-L-fucose:NADP+ 4-oxidoreductase (3,5-epimerizing) | NADPH + H+ + GDP-4-dehydro-D-rhamnose → NADP + GDP-L-fucose | cytosol | 1.1.1.271 | - | -